(R)-mevalonate biosynthesis in Carassius auratus

Class: Metabolic intermediate biosynthesis. Proteins placed by automatic annotation (unreviewed entries).

Sub-pathway: (R)-mevalonate from acetyl-CoA
Step 2 of 3: hydroxymethylglutaryl-CoA synthase (EC 2.3.3.10). Genes: LOC113053990 (A0A6P6KRP0), hmgcs1 (A0A6P6Q5Y2)
  acetoacetyl-CoA + acetyl-CoA + H2O = (3S)-3-hydroxy-3-methylglutaryl-CoA + CoA + H(+) [RHEA:10188]
Step 3 of 3: hydroxymethylglutaryl-CoA reductase (NADPH) (EC 1.1.1.34). Genes: LOC113039106 (A0A6P6IYD1), LOC113038995 (A0A6P6J2A1), LOC113049608 (A0A6P6K6K2), LOC113080269 (A0A6P6NIH7)
  (R)-mevalonate + 2 NADP(+) + CoA = (3S)-3-hydroxy-3-methylglutaryl-CoA + 2 NADPH + 2 H(+) [RHEA:15989]
